Pathway: Lysine biosynthesis - Mesotoga infera
KEGG pathway minf00300
Organism: Mesotoga infera (Prokaryotes > Bacteria > Thermotogota > Mesotoga)
The steps and any description are KEGG's general ones. This genome's genes are matched to them by orthology.
Class: Metabolism > Amino acid metabolism

## Lysine biosynthesis, DAP aminotransferase pathway, aspartate => lysine (module M00527, complete in this genome)
Step 1: L-Aspartate => 4-Phospho-L-aspartate. ATP + L-Aspartate <=> ADP + 4-Phospho-L-aspartate (R00480, EC 2.7.2.4). Catalysed by aspartate kinase: ask (MESINF_0044).
Step 2: 4-Phospho-L-aspartate => L-Aspartate 4-semialdehyde. L-Aspartate 4-semialdehyde + Orthophosphate + NADP+ <=> 4-Phospho-L-aspartate + NADPH + H+ (R02291, EC 1.2.1.11). Catalysed by aspartate-semialdehyde dehydrogenase: asd (MESINF_0039).
Step 3: L-Aspartate 4-semialdehyde => (2S,4S)-4-Hydroxy-2,3,4,5-tetrahydrodipicolinate. L-Aspartate 4-semialdehyde + Pyruvate <=> (2S,4S)-4-Hydroxy-2,3,4,5-tetrahydrodipicolinate + H2O (R10147, EC 4.3.3.7). Catalysed by 4-hydroxy-tetrahydrodipicolinate synthase: dapA (MESINF_0041), dapA (MESINF_0975).
Step 4: (2S,4S)-4-Hydroxy-2,3,4,5-tetrahydrodipicolinate => 2,3,4,5-Tetrahydrodipicolinate. 2,3,4,5-Tetrahydrodipicolinate + NAD+ + H2O <=> (2S,4S)-4-Hydroxy-2,3,4,5-tetrahydrodipicolinate + NADH + H+ (R04198, EC 1.17.1.8). Catalysed by 4-hydroxy-tetrahydrodipicolinate reductase: dapB (MESINF_0042). Alternatively: 2,3,4,5-Tetrahydrodipicolinate + NADP+ + H2O <=> (2S,4S)-4-Hydroxy-2,3,4,5-tetrahydrodipicolinate + NADPH + H+ (R04199, EC 1.17.1.8). Catalysed by 4-hydroxy-tetrahydrodipicolinate reductase: dapB.
Step 5: 2,3,4,5-Tetrahydrodipicolinate <=> LL-2,6-Diaminoheptanedioate. LL-2,6-Diaminoheptanedioate + 2-Oxoglutarate <=> 2,3,4,5-Tetrahydrodipicolinate + L-Glutamate + H2O (R07613, EC 2.6.1.83). Catalysed by LL-diaminopimelate aminotransferase: MESINF_0780.
Step 6: LL-2,6-Diaminoheptanedioate <=> meso-2,6-Diaminoheptanedioate (R02735, EC 5.1.1.7). Catalysed by diaminopimelate epimerase: MESINF_0040.
Step 7: meso-2,6-Diaminoheptanedioate => L-Lysine. meso-2,6-Diaminoheptanedioate <=> L-Lysine + CO2 (R00451, EC 4.1.1.20). Catalysed by diaminopimelate decarboxylase: lysA (MESINF_0046).

## Lysine biosynthesis, acetyl-DAP pathway, aspartate => lysine (module M00525, partly present)
Step 1: L-Aspartate => 4-Phospho-L-aspartate. Reaction R00480 (ask), as in step 1 of module M00527.
Step 2: 4-Phospho-L-aspartate => L-Aspartate 4-semialdehyde. Reaction R02291 (asd), as in step 2 of module M00527.
Step 3: L-Aspartate 4-semialdehyde => (2S,4S)-4-Hydroxy-2,3,4,5-tetrahydrodipicolinate. Reaction R10147 (dapA), as in step 3 of module M00527.
Step 4: (2S,4S)-4-Hydroxy-2,3,4,5-tetrahydrodipicolinate => 2,3,4,5-Tetrahydrodipicolinate. Reaction R04198 (dapB), as in step 4 of module M00527. Alternatively: Reaction R04199 (dapB), as in step 4 of module M00527.
Step 5: 2,3,4,5-Tetrahydrodipicolinate => N-Acetyl-L-2-amino-6-oxopimelate. 2,3,4,5-Tetrahydrodipicolinate + Acetyl-CoA + H2O <=> N-Acetyl-L-2-amino-6-oxopimelate + CoA (R04364, EC 2.3.1.89). Catalysed by tetrahydrodipicolinate N-acetyltransferase: dapH (MESINF_0043).
Step 6: N-Acetyl-L-2-amino-6-oxopimelate => N6-Acetyl-LL-2,6-diaminoheptanedioate. Reaction R04467. No gene is listed for this step.
Step 7: N6-Acetyl-LL-2,6-diaminoheptanedioate <=> LL-2,6-Diaminoheptanedioate. N6-Acetyl-LL-2,6-diaminoheptanedioate + H2O <=> Acetate + LL-2,6-Diaminoheptanedioate (R02733, EC 3.5.1.47). Catalysed by N-acetyldiaminopimelate deacetylase: MESINF_2636.
Step 8: LL-2,6-Diaminoheptanedioate <=> meso-2,6-Diaminoheptanedioate. Reaction R02735 (MESINF_0040), as in step 6 of module M00527.
Step 9: meso-2,6-Diaminoheptanedioate => L-Lysine. Reaction R00451 (lysA), as in step 7 of module M00527.

## Lysine biosynthesis, succinyl-DAP pathway, aspartate => lysine (module M00016, partly present)
Step 1: L-Aspartate => 4-Phospho-L-aspartate. Reaction R00480 (ask), as in step 1 of module M00527.
Step 2: 4-Phospho-L-aspartate => L-Aspartate 4-semialdehyde. Reaction R02291 (asd), as in step 2 of module M00527.
Step 3: L-Aspartate 4-semialdehyde => (2S,4S)-4-Hydroxy-2,3,4,5-tetrahydrodipicolinate. Reaction R10147 (dapA), as in step 3 of module M00527.
Step 4: (2S,4S)-4-Hydroxy-2,3,4,5-tetrahydrodipicolinate => 2,3,4,5-Tetrahydrodipicolinate. Reaction R04198 (dapB), as in step 4 of module M00527. Alternatively: Reaction R04199 (dapB), as in step 4 of module M00527.
Step 5: 2,3,4,5-Tetrahydrodipicolinate => N-Succinyl-2-L-amino-6-oxoheptanedioate. Reaction R04365. No gene is listed for this step.
Step 6: N-Succinyl-2-L-amino-6-oxoheptanedioate <=> N-Succinyl-LL-2,6-diaminoheptanedioate. N-Succinyl-LL-2,6-diaminoheptanedioate + 2-Oxoglutarate <=> N-Succinyl-2-L-amino-6-oxoheptanedioate + L-Glutamate (R04475, EC 2.6.1.17). Catalysed by acetylornithine/N-succinyldiaminopimelate aminotransferase: argD (MESINF_0045).
Step 7: N-Succinyl-LL-2,6-diaminoheptanedioate => LL-2,6-Diaminoheptanedioate. N-Succinyl-LL-2,6-diaminoheptanedioate + H2O <=> Succinate + LL-2,6-Diaminoheptanedioate (R02734, EC 3.5.1.18). Catalysed by succinyl-diaminopimelate desuccinylase: MESINF_1539, ytjP (MESINF_1631), MESINF_2497.
Step 8: LL-2,6-Diaminoheptanedioate <=> meso-2,6-Diaminoheptanedioate. Reaction R02735 (MESINF_0040), as in step 6 of module M00527.
Step 9: meso-2,6-Diaminoheptanedioate => L-Lysine. Reaction R00451 (lysA), as in step 7 of module M00527.

## Further reactions
- 2-Oxoadipate <=> L-2-Aminoadipate. L-2-Aminoadipate + 2-Oxoglutarate <=> 2-Oxoadipate + L-Glutamate (R01939, EC 2.6.1.39). Catalysed by 2-aminoadipate transaminase: MESINF_0196.
- meso-2,6-Diaminoheptanedioate => UDP-N-acetylmuramoyl-L-alanyl-gamma-D-glutamyl-meso-2,6-diaminopimelate. ATP + UDP-N-acetylmuramoyl-L-alanyl-D-glutamate + meso-2,6-Diaminoheptanedioate <=> ADP + Orthophosphate + UDP-N-acetylmuramoyl-L-alanyl-gamma-D-glutamyl-meso-2,6-diaminopimelate (R02788, EC 6.3.2.13). Catalysed by UDP-N-acetylmuramoyl-L-alanyl-D-glutamate--2,6-diaminopimelate ligase: murE (MESINF_1959).
- UDP-N-acetylmuramoyl-L-alanyl-gamma-D-glutamyl-meso-2,6-diaminopimelate => UDP-N-acetylmuramoyl-L-alanyl-D-glutamyl-6-carboxy-L-lysyl-D-alanyl-D-alanine. ATP + UDP-N-acetylmuramoyl-L-alanyl-gamma-D-glutamyl-meso-2,6-diaminopimelate + D-Alanyl-D-alanine <=> ADP + Orthophosphate + UDP-N-acetylmuramoyl-L-alanyl-D-glutamyl-6-carboxy-L-lysyl-D-alanyl-D-alanine (R04617, EC 6.3.2.10). Catalysed by UDP-N-acetylmuramoyl-tripeptide--D-alanyl-D-alanine ligase: MESINF_1960.

## Modules complete in this genome
- Lysine biosynthesis, DAP aminotransferase pathway, aspartate => lysine (M00527)
